One subsystem of AGORA2 Myroides odoratimimus PR63039, a genome-scale metabolic model of Myroides odoratimimus PR63039, version 2.01: 3 reactions and 9 genes.
Reactions are grouped by the subsystem they have in other AGORA2 strains.

1. Superoxide Dismutase, EC 1.15.1.1
   2 H+ + 2 superoxide → Hydrogen peroxide + O2  (cytoplasm)
   Genes: Myroides_odoratimimus_PR63039__.RAST.CDS.901 or Myroides_odoratimimus_PR63039__.RAST.CDS.559

2. hydrogen peroxide reductase (thioredoxin), EC 1.11.1.7
   Hydrogen peroxide + Reduced thioredoxin → 2 H2O + Oxidized thioredoxin  (cytoplasm)
   Genes: Myroides_odoratimimus_PR63039__.RAST.CDS.1604 or Myroides_odoratimimus_PR63039__.RAST.CDS.1398 or Myroides_odoratimimus_PR63039__.RAST.CDS.793 or Myroides_odoratimimus_PR63039__.RAST.CDS.36 or Myroides_odoratimimus_PR63039__.RAST.CDS.3942

3. Hydrogen-Peroxide:Hydrogen-Peroxide Oxidoreductase Ec:1.11.1.6
   2 Hydrogen peroxide → 2 H2O + O2  (cytoplasm)
   Genes: Myroides_odoratimimus_PR63039__.RAST.CDS.3340 or Myroides_odoratimimus_PR63039__.RAST.CDS.2056

Subsystem: ROS detoxification